XMP biosynthesis via de novo pathway in Alteripontixanthobacter maritimus

Class: Purine metabolism. Proteins placed by automatic annotation (unreviewed entries).

Sub-pathway: XMP from IMP
Step 1 of 1: IMP dehydrogenase (EC 1.1.1.205). Genes: guaB (HME9302_01324, A0A369Q990)
  IMP + NAD(+) + H2O = XMP + NADH + H(+) [RHEA:11708]
